Organism: Tichodroma muraria. Proteins placed by automatic annotation (unreviewed entries).

Sub-pathway: 5-aminolevulinate from glycine
Step 1 of 1: 5-aminolevulinate synthase (EC 2.3.1.37). Genes: Alas1 (TICMUR_R05532, A0A850YVN1)
  succinyl-CoA + glycine + H(+) = 5-aminolevulinate + CO2 + CoA [RHEA:12921]

Sub-pathway: coproporphyrinogen-III from 5-aminolevulinate
Step 1 of 4: porphobilinogen synthase (EC 4.2.1.24). Genes: Alad (TICMUR_R02798, A0A850ZB76)
  2 5-aminolevulinate = porphobilinogen + 2 H2O + H(+) [RHEA:24064]
Step 3 of 4: uroporphyrinogen-III synthase (EC 4.2.1.75). Genes: Uros (TICMUR_R04018, A0A850YLC7)
  hydroxymethylbilane = uroporphyrinogen III + H2O [RHEA:18965]
Step 4 of 4: uroporphyrinogen decarboxylase (EC 4.1.1.37). Genes: Urod (TICMUR_R09209, A0A850ZB03)
  uroporphyrinogen III + 4 H(+) = coproporphyrinogen III + 4 CO2 [RHEA:19865]
  uroporphyrinogen I + 4 H(+) = coproporphyrinogen I + 4 CO2 [RHEA:31239]

Sub-pathway: protoporphyrinogen-IX from coproporphyrinogen-III (O2 route)
Step 1 of 1: coproporphyrinogen oxidase (EC 1.3.3.3). Genes: Cpox (TICMUR_R11594, A0A850ZGJ2)
  coproporphyrinogen III + O2 + 2 H(+) = protoporphyrinogen IX + 2 CO2 + 2 H2O [RHEA:18257]

Not placed at a step:
Other members. Genes: Hmbs (TICMUR_R09090, A0A850ZFF8)

Pathway: protoporphyrin-IX biosynthesis (porphyrin-containing compound metabolism) in Tichodroma muraria.
